One subsystem of EMBL GEMs Citreicella thiooxidans DSM 10146, a genome-scale metabolic model of Citreicella thiooxidans DSM 10146: 3 reactions and 4 genes.
The model file names no subsystems; reactions are grouped by the subsystem or pathway that their identifiers have in BiGG, VMH, KEGG or MetaCyc, so a group may be only a fragment of its pathway.

1. ACP1 FMN, EC 3.1.3.2
   FMN + H2O → Phosphate + Riboflavin  (cytosol)
   Genes: surE

2. GTP cyclohydrolase II
   GTP + 3 H2O → Formate + 2 H+ + Diphosphate + 2 5 Diamino 6 hydroxy 4 5 phosphoribosylamino pyrimidine  (cytosol)
   Genes: ribA or ribB

3. Diaminohydroxyphosphoribosylaminopyrimidine deaminase
   H+ + H2O + 2 5 Diamino 6 hydroxy 4 5 phosphoribosylamino pyrimidine → 5-Amino-6-(5'-phosphoribosylamino)uracil + Ammonium  (cytosol)
   Genes: WP_089958515.1

Subsystem: Riboflavin metabolism